A KEGG organism pathway
Organism: Luteolibacter ambystomatis (Prokaryotes > Bacteria > Verrucomicrobiota > Luteolibacter)
Derived from the reference map by orthology, which does not show that the pathway is active here.

Interactions and regulation (reference wiring, genes placed by orthology)
* Orthophosphate is linked to KBB96_08435 [phoR]/KBB96_12655 [phoR] (relation type not given).
* KBB96_08435 [phoR]/KBB96_12655 [phoR] activates KBB96_08430 [phoB] and KBB96_07765 [phoB1]/KBB96_09400 [phoB1]/KBB96_17040 [phoB1] by phosphorylation.
* KBB96_07765 [phoB1]/KBB96_09400 [phoB1]/KBB96_17040 [phoB1] induces expression of KBB96_03205 [phoD]/KBB96_05540 [phoD].
* creC activates creB by phosphorylation.
* KBB96_19180 [cpxR] induces expression of KBB96_02960 [degP] group (KBB96_02960 [degP], KBB96_02965 [degP], KBB96_09530 [degP], KBB96_10795 [degP], KBB96_10800 [degP], KBB96_16540 [degP], KBB96_18390 [degP]).
* Copper is linked to KBB96_10170 [cusS] (relation type not given).
* KBB96_10170 [cusS] activates KBB96_10165 [cusR] by phosphorylation.
* KBB96_10165 [cusR] induces expression of KBB96_06240 [cusB] and KBB96_06245 [cusA].
* Potassium cation activates KBB96_14295 [kdpD].
* KBB96_14295 [kdpD] activates KBB96_14290 [kdpE] by phosphorylation.
* KBB96_14290 [kdpE] induces expression of kdpA, kdpB and kdpC/KBB96_14305 [kdpC].
* glnD activates KBB96_17645 [glnB].

Genes
* KBB96_08435: PAS domain-containing protein [K07636; EC 2.7.13.3]
* KBB96_12655: HAMP domain-containing histidine kinase [K07636; EC 2.7.13.3]
* KBB96_08430: response regulator transcription factor [K07657]
* KBB96_07765: response regulator transcription factor [K07658]
* KBB96_09400: response regulator transcription factor [K07658]
* KBB96_17040: response regulator transcription factor [K07658]
* KBB96_03205: alkaline phosphatase D family protein [K01113; EC 3.1.3.1]
* KBB96_05540: alkaline phosphatase family protein [K01113; EC 3.1.3.1]
* KBB96_05850: phosphate ABC transporter substrate-binding protein [K02040]
* KBB96_08450: PstS family phosphate ABC transporter substrate-binding protein [K02040]
* KBB96_19180: response regulator transcription factor [K07662]
* KBB96_02960: trypsin-like peptidase domain-containing protein [K04771; EC 3.4.21.107]
* KBB96_02965: PDZ domain-containing protein [K04771; EC 3.4.21.107]
* KBB96_09530: PDZ domain-containing protein [K04771; EC 3.4.21.107]
* KBB96_10795: trypsin-like peptidase domain-containing protein [K04771; EC 3.4.21.107]
* KBB96_10800: trypsin-like peptidase domain-containing protein [K04771; EC 3.4.21.107]
* KBB96_16540: trypsin-like peptidase domain-containing protein [K04771; EC 3.4.21.107]
* KBB96_18390: PDZ domain-containing protein [K04771; EC 3.4.21.107]
* creC (KBB96_18970): two-component system sensor histidine kinase CreC [K07641; EC 2.7.13.3]
* creB (KBB96_18975): two-component system response regulator CreB [K07663]
* KBB96_16100: efflux RND transporter periplasmic adaptor subunit [K07799]
* KBB96_16105: MdtB/MuxB family multidrug efflux RND transporter permease subunit [K07788]
* KBB96_16110: multidrug efflux RND transporter permease subunit [K07789]
* KBB96_10170: HAMP domain-containing protein [K07644; EC 2.7.13.3]
* KBB96_10165: response regulator transcription factor [K07665]
* KBB96_06240: efflux RND transporter periplasmic adaptor subunit [K07798]
* KBB96_06245: efflux RND transporter permease subunit [K07787]
* KBB96_14295: sensor histidine kinase KdpD [K07646; EC 2.7.13.3]
* KBB96_14290: response regulator transcription factor [K07667]
* kdpA (KBB96_14320): potassium-transporting ATPase subunit KdpA [K01546]
* kdpB (KBB96_14315): potassium-transporting ATPase subunit KdpB [K01547; EC 7.2.2.6]
* KBB96_14305: potassium-transporting ATPase subunit C [K01548]
* kdpC (KBB96_14310): K(+)-transporting ATPase subunit C [K01548]
* KBB96_07455: COX15/CtaA family protein [K02259; EC 1.17.99.9]
* KBB96_01965: trypsin-like peptidase domain-containing protein [K08372; EC 3.4.21.-]
* dnaA (KBB96_00005): chromosomal replication initiator protein DnaA [K02313]
* KBB96_12660: response regulator transcription factor [K11329]
* KBB96_01260: DUF2156 domain-containing protein [K14205; EC 2.3.2.3]
* KBB96_13885: M15 family metallopeptidase [K08641; EC 3.4.13.22]
* glnD (KBB96_06125): [protein-PII] uridylyltransferase [K00990; EC 2.7.7.59]
* KBB96_17645: P-II family nitrogen regulator [K04751]
* KBB96_12980: glutamine synthetase beta-grasp domain-containing protein [K01915; EC 6.3.1.2]
* KBB96_03715: sigma-54-dependent Fis family transcriptional regulator [K07713]
* rpoN (KBB96_06390): RNA polymerase factor sigma-54 [K03092]
* KBB96_15685: sigma-54-dependent Fis family transcriptional regulator [K11384]
* KBB96_04450: protein-glutamate O-methyltransferase CheR [K00575; EC 2.1.1.80]
* KBB96_04455: chemotaxis protein CheB [K03412; EC 3.1.1.61, 3.5.1.44]
* KBB96_13390: cbb3-type cytochrome c oxidase subunit I [K00404; EC 7.1.1.9]
* KBB96_13385: cbb3-type cytochrome c oxidase subunit II [K00405]
* KBB96_11715: class I SAM-dependent methyltransferase [K19620]
* KBB96_15010: polysaccharide biosynthesis/export family protein [K01991]
* KBB96_06600: low molecular weight phosphotyrosine protein phosphatase [K25307; EC 3.1.3.48]
* KBB96_06940: hypothetical protein [K01051; EC 3.1.1.11]
* KBB96_05535: glycoside hydrolase family 5 protein [K01179; EC 3.2.1.4]
* KBB96_12875: thiolase family protein [K00632; EC 2.3.1.16]

The pathway described above: Two-component system - Luteolibacter ambystomatis
KEGG pathway lamb02020
Class: Environmental Information Processing > Signal transduction
